A KEGG organism pathway
Organism: Chromobacterium phragmitis IIBBL 274-1 (Prokaryotes > Bacteria > Betaproteobacteria > Chromobacterium)
Projected from a reference pathway through KEGG orthologs, so not all of it need apply to this organism.

[Genes]
- recJ (DK843_02525): single-stranded-DNA-specific exonuclease RecJ [K07462; EC 3.1.-.-]
- DK843_22100: single-stranded DNA-binding protein [K03111]
- DK843_00600: DNA repair protein RecO [K03584]
- DK843_05215: recombination protein RecR [K06187]
- recA (DK843_05240): recombinase RecA [K03553]
- DK843_10945: DNA polymerase I [K02335; EC 2.7.7.7]
- DK843_15810: Holliday junction branch migration protein RuvA [K03550]
- DK843_15850: Holliday junction branch migration DNA helicase RuvB [K03551; EC 5.6.2.4]
- DK843_15795: crossover junction endodeoxyribonuclease RuvC [K01159; EC 3.1.21.10]
- DK843_17620: ATP-dependent DNA helicase RecG [K03655; EC 5.6.2.4]
- recB (DK843_16620): exodeoxyribonuclease V subunit beta [K03582; EC 3.1.11.5]
- recC (DK843_16615): exodeoxyribonuclease V subunit gamma [K03583; EC 3.1.11.5]
- recD (DK843_16635): exodeoxyribonuclease V subunit alpha [K03581; EC 3.1.11.5]
- DK843_10350: DNA polymerase III subunit alpha [K02337; EC 2.7.7.7]
- DK843_14875: DNA polymerase III subunit beta [K02338; EC 2.7.7.7]
- DK843_05225: DNA polymerase III subunit gamma/tau [K02343; EC 2.7.7.7]
- DK843_12320: DNA polymerase III subunit delta [K02340; EC 2.7.7.7]
- holB (DK843_09165): DNA polymerase III subunit delta' [K02341; EC 2.7.7.7]
- DK843_03630: DNA polymerase III subunit epsilon [K02342; EC 2.7.7.7]
- DK843_04475: 3'-5' exonuclease [K02342; EC 2.7.7.7]
- DK843_18095: ethanolamine utilization protein [K02342; EC 2.7.7.7]
- DK843_19345: DNA polymerase III subunit epsilon [K02342; EC 2.7.7.7]
- DK843_04330: DNA polymerase III subunit chi [K02339; EC 2.7.7.7]
- DK843_18615: primosomal protein N' [K04066; EC 5.6.2.4]
- priB (DK843_08755): primosomal replication protein N [K02686]

This pathway is Homologous recombination - Chromobacterium phragmitis IIBBL 274-1.
KEGG pathway chrb03440
Class: Genetic Information Processing > Replication and repair

Homologous recombination (HR) is essential for the accurate repair of DNA double-strand breaks (DSBs), potentially lethal lesions. HR takes place in the late S-G2 phase of the cell cycle and involves the generation of a single-stranded region of DNA, followed by strand invasion, formation of a Holliday junction, DNA synthesis using the intact strand as a template, branch migration and resolution. It is investigated that RecA/Rad51 family proteins play a central role. The breast cancer susceptibility protein Brca2 and the RecQ helicase BLM (Bloom syndrome mutated) are tumor suppressors that maintain genome integrity, at least in part, through HR.
